CTP biosynthesis via de novo pathway in Streptococcus milleri

Class: Pyrimidine metabolism. Proteins placed by automatic annotation (unreviewed entries).

Sub-pathway: UDP from UMP (UMPK route)
Step 1 of 1: UMP kinase (EC 2.7.4.22). Genes: pyrH (NCTC11063_00544, A0A380L2T9)
  UMP + ATP = UDP + ADP [RHEA:24400]

Sub-pathway: CTP from UDP
Step 2 of 2: CTP synthase (glutamine hydrolyzing) (EC 6.3.4.2). Genes: pyrG (NCTC11063_01521, A0A380L750)
  UTP + L-glutamine + ATP + H2O = CTP + L-glutamate + ADP + phosphate + 2 H(+) [RHEA:26426]
  UTP + NH4(+) + ATP = CTP + ADP + phosphate + 2 H(+) [RHEA:16597]
  L-glutamine + H2O = L-glutamate + NH4(+) [RHEA:15889]
